Pathway: Pyruvate metabolism - Trifolium pratense (red clover)
KEGG pathway tpra00620
Organism: Trifolium pratense (red clover) (Eukaryotes > Plants > Eudicots > Pea family)
Derived from the reference map by orthology, which does not show that the pathway is active here.
Class: Metabolism > Carbohydrate metabolism

C4-dicarboxylic acid cycle, NADP - malic enzyme type (module M00172, complete in this genome)
1. Phosphoenolpyruvate => Oxaloacetate. Orthophosphate + Oxaloacetate <=> H2O + Phosphoenolpyruvate + CO2 (R00345, EC 4.1.1.31). Catalysed by phosphoenolpyruvate carboxylase: 123893968, 123895064, 123904469, 123906435, 123920091.
2. Oxaloacetate <=> (S)-Malate. (S)-Malate + NADP+ <=> Oxaloacetate + NADPH + H+ (R00343, EC 1.1.1.82). Catalysed by malate dehydrogenase (NADP+): 123908406.
3. (S)-Malate <=> Pyruvate + CO2. (S)-Malate + NADP+ <=> Pyruvate + CO2 + NADPH + H+ (R00216, EC 1.1.1.40). Catalysed by malate dehydrogenase (oxaloacetate-decarboxylating)(NADP+): 123884315, 123893670, 123896730, 123915507.
4. Pyruvate <=> Phosphoenolpyruvate. ATP + Pyruvate + Orthophosphate <=> AMP + Phosphoenolpyruvate + Diphosphate (R00206, EC 2.7.9.1). Catalysed by pyruvate, orthophosphate dikinase: 123923790, 123923791.

Pyruvate oxidation, pyruvate => acetyl-CoA (module M00307, complete in this genome)
1. Pyruvate + Thiamin diphosphate => 2-(alpha-Hydroxyethyl)thiamine diphosphate. Pyruvate + Thiamin diphosphate <=> 2-(alpha-Hydroxyethyl)thiamine diphosphate + CO2 (R00014, EC 1.2.4.1). Catalysed by pyruvate dehydrogenase E1 component subunit alpha: 123884699, 123895339, 123906837; pyruvate dehydrogenase E1 component subunit beta: 123890800, 123908648, 123910575, 123914343.
2. 2-(alpha-Hydroxyethyl)thiamine diphosphate + Enzyme N6-(lipoyl)lysine <=> [Dihydrolipoyllysine-residue acetyltransferase] S-acetyldihydrolipoyllysine + Thiamin diphosphate (R03270, EC 1.2.4.1). Catalysed by pyruvate dehydrogenase E1 component subunit alpha: 123884699, 123895339, 123906837; pyruvate dehydrogenase E1 component subunit beta: 123890800, 123908648, 123910575, 123914343.
3. [Dihydrolipoyllysine-residue acetyltransferase] S-acetyldihydrolipoyllysine <=> Acetyl-CoA + Enzyme N6-(dihydrolipoyl)lysine. Acetyl-CoA + Enzyme N6-(dihydrolipoyl)lysine <=> CoA + [Dihydrolipoyllysine-residue acetyltransferase] S-acetyldihydrolipoyllysine (R02569, EC 2.3.1.12). Catalysed by pyruvate dehydrogenase E2 component (dihydrolipoyllysine-residue acetyltransferase): 123884488, 123900241, 123918800, 123920623.
* Alternative to steps 1-3: Pyruvate => Acetyl-CoA. Pyruvate + CoA + NAD+ <=> Acetyl-CoA + CO2 + NADH + H+ (R00209, EC 1.2.1.104). Catalysed by pyruvate dehydrogenase E1 component subunit alpha: 123884699, 123895339, 123906837; pyruvate dehydrogenase E1 component subunit beta: 123890800, 123908648, 123910575, 123914343; dihydrolipoyl dehydrogenase: 123885318, 123885417, 123907229, 123921189; pyruvate dehydrogenase E2 component (dihydrolipoyllysine-residue acetyltransferase): 123884488, 123900241, 123918800, 123920623.
4. Enzyme N6-(dihydrolipoyl)lysine <=> Enzyme N6-(lipoyl)lysine. Enzyme N6-(dihydrolipoyl)lysine + NAD+ <=> Enzyme N6-(lipoyl)lysine + NADH + H+ (R07618, EC 1.8.1.4). Catalysed by dihydrolipoyl dehydrogenase: 123885318, 123885417, 123907229, 123921189.

Further reactions
* Oxaloacetate <=> (S)-Malate. (S)-Malate + NAD+ <=> Oxaloacetate + NADH + H+ (R00342, EC 1.1.1.37). Catalysed by malate dehydrogenase: 123884259, 123895777, 123903023; malate dehydrogenase: 123884257, 123895313, 123908701, 123909054, 123918093.
* Phosphoenolpyruvate => Pyruvate. ATP + Pyruvate <=> ADP + Phosphoenolpyruvate (R00200, EC 2.7.1.40). Catalysed by pyruvate kinase: 123882124, 123888716, 123890442, 123903499, 123904378, 123904610, 123905778, 123906682, 123908020, 123911338, 123913527, 123920613.
* Acetyl phosphate => Acetate. Acetyl phosphate + H2O <=> Acetate + Orthophosphate (R00317, EC 3.6.1.7). Catalysed by acylphosphatase: 123898556.
* Acetate <=> Acetyl adenylate. ATP + Acetate <=> Diphosphate + Acetyl adenylate (R00316, EC 6.2.1.1). Catalysed by acetyl-CoA synthetase: 123892960; acetate/butyrate---CoA ligase: 123882062, 123911377.
* Acetyl adenylate <=> Acetyl-CoA. Acetyl adenylate + CoA <=> AMP + Acetyl-CoA (R00236, EC 6.2.1.1). Catalysed by acetyl-CoA synthetase: 123892960; acetate/butyrate---CoA ligase: 123882062, 123911377.
* Acetyl-CoA => Acetoacetyl-CoA. 2 Acetyl-CoA <=> CoA + Acetoacetyl-CoA (R00238, EC 2.3.1.9). Catalysed by acetyl-CoA C-acetyltransferase: 123905873, 123921710.
* Acetyl-CoA => (S)-Malate. (S)-Malate + CoA <=> Acetyl-CoA + H2O + Glyoxylate (R00472, EC 2.3.3.9). Catalysed by malate synthase: 123885816.
* (S)-Malate <=> Pyruvate. (S)-Malate + NAD+ <=> Pyruvate + CO2 + NADH + H+ (R00214, EC 1.1.1.39). Catalysed by malate dehydrogenase (decarboxylating): 123883315, 123883456, 123888227, 123894345.
* Acetyl-CoA => Malonyl-CoA. ATP + Acetyl-CoA + HCO3- <=> ADP + Orthophosphate + Malonyl-CoA (R00742, EC 6.4.1.2). Catalysed by acetyl-CoA carboxylase, biotin carboxylase subunit: 123915580; acetyl-CoA carboxylase carboxyl transferase subunit alpha: 123888414; acetyl-CoA carboxylase carboxyl transferase subunit beta: 123923153, 123923180; acetyl-CoA carboxylase biotin carboxyl carrier protein: 123907389; acetyl-CoA carboxylase / biotin carboxylase 1: 123896949.
* Acetyl-CoA => alpha-Isopropylmalate. alpha-Isopropylmalate + CoA <=> Acetyl-CoA + 3-Methyl-2-oxobutanoic acid + H2O (R01213, EC 2.3.3.13). Catalysed by 2-isopropylmalate synthase: 123893263, 123908750.
* (R)-Lactate => Pyruvate. (R)-Lactate + 2 Ferricytochrome c <=> Pyruvate + 2 Ferrocytochrome c + 2 H+ (R00197, EC 1.1.2.4). Catalysed by D-lactate dehydrogenase (cytochrome): 123890282.
* Oxaloacetate <=> Phosphoenolpyruvate. ATP + Oxaloacetate <=> ADP + Phosphoenolpyruvate + CO2 (R00341, EC 4.1.1.49). Catalysed by phosphoenolpyruvate carboxykinase (ATP): 123893633, 123903736, 123921479.
* Phosphoenolpyruvate => Pyruvate. Nucleoside triphosphate + Pyruvate <=> NDP + Phosphoenolpyruvate (R02320, EC 2.7.1.40). Catalysed by pyruvate kinase: 123882124, 123888716, 123890442, 123903499, 123904378, 123904610, 123905778, 123906682, 123908020, 123911338, 123913527, 123920613.
* (S)-Malate <=> Fumarate. (S)-Malate <=> Fumarate + H2O (R01082, EC 4.2.1.2). Catalysed by fumarate hydratase, class II: 123883079.
* (S)-Lactate <=> Pyruvate. (S)-Lactate + NAD+ <=> Pyruvate + NADH + H+ (R00703, EC 1.1.1.27). Catalysed by L-lactate dehydrogenase: 123884611, 123908927.
* Ethanol <=> Acetaldehyde. Ethanol + NADP+ <=> Acetaldehyde + NADPH + H+ (R00746, EC 1.1.1.2). Catalysed by alcohol dehydrogenase (NADP+): 123892415, 123892747, 123919562, 123919563, 123924425.
* Acetaldehyde <=> Acetate. Acetaldehyde + NAD+ + H2O <=> Acetate + NADH + H+ (R00710, EC 1.2.1.3). Catalysed by aldehyde dehydrogenase (NAD+): 123883149, 123894019, 123898402, 123903921, 123903922, 123903987, 123903988, 123916101, 123918644, 123920360, 123920658, 123921069; aldehyde dehydrogenase family 7 member A1: 123884286, 123884287.
* Ethanol <=> Acetaldehyde. Ethanol + NAD+ <=> Acetaldehyde + NADH + H+ (R00754, EC 1.1.1.1). Catalysed by alcohol dehydrogenase: 123888930, 123895021, 123895022, 123908861, 123908937; S-(hydroxymethyl)glutathione dehydrogenase / alcohol dehydrogenase: 123888640, 123905747, 123905748, 123909665, 123918688, 123918736, 123921786, 123921910, 123924677, 123924787; alcohol dehydrogenase class-P: 123909341, 123909342.
* (R)-S-Lactoylglutathione => (R)-Lactate. (R)-S-Lactoylglutathione + H2O <=> Glutathione + (R)-Lactate (R01736, EC 3.1.2.6). Catalysed by hydroxyacylglutathione hydrolase: 123894080, 123898701, 123913945, 123920199.
* Methylglyoxal => (R)-Lactate. (R)-Lactate <=> Methylglyoxal + H2O (R09796, EC 4.2.1.130). Catalysed by D-lactate dehydratase: 123915798, 123916717.
* (R)-S-Lactoylglutathione <=> Methylglyoxal. (R)-S-Lactoylglutathione <=> Glutathione + Methylglyoxal (R02530, EC 4.4.1.5). Catalysed by lactoylglutathione lyase: 123884237, 123888551, 123893709, 123897410, 123909758, 123915486, 123919908.

Modules complete in this genome
* C4-dicarboxylic acid cycle, NADP - malic enzyme type (M00172)
* CAM (Crassulacean acid metabolism), dark (M00168)
* Pyruvate oxidation, pyruvate => acetyl-CoA (M00307)
* CAM (Crassulacean acid metabolism), light (M00169)
